One subsystem of EMBL GEMs Mycobacterium goodii X7B, a genome-scale metabolic model of Mycobacterium goodii X7B: 9 reactions and 9 genes.
The model file names no subsystems; reactions are grouped by the subsystem or pathway that their identifiers have in BiGG, VMH, KEGG or MetaCyc, so a group may be only a fragment of its pathway.

1. Benzoate 1,2-dioxygenase, EC 1.14.12.10
   H+ + NADH + O2 + Benzoate => NAD+ + Cis-1,2-Dihydroxycyclohexa-3,5-diene-1-carboxylate  (cytosol)

2. 1,2-dihydrodihydroxybenzoate dehydrogenase, EC 1.3.1.25
   NAD+ + Cis-1,2-Dihydroxycyclohexa-3,5-diene-1-carboxylate => CO2 + NADH + Catechol  (cytosol)
   Genes: WP_049746583.1

3. Catechol 1,2-dioxygenase;, EC 1.13.11.1
   O2 + Catechol => 2 H+ + Cis,cis-Muconate  (cytosol)
   Genes: WP_049743850.1

4. Muconate cycloisomerase, EC 5.5.1.1
   H+ + Cis,cis-Muconate <=> Mucolactone  (cytosol)
   Genes: WP_049744167.1

5. Mucolactone isomerase, EC 5.3.3.4
   Mucolactone <=> 5-Oxo-4,5-dihydrofuran-2-acetate  (cytosol)
   Genes: WP_049749122.1

6. 3-oxoadipate enol-lactone hydrolase, EC 3.1.1.24
   H2O + 5-Oxo-4,5-dihydrofuran-2-acetate => H+ + 3-Oxoadipate  (cytosol)
   Genes: WP_049747809.1

7. Protocatechuate 3 4 dioxygenase, EC 1.13.11.3
   O2 + 3,4-Dihydroxybenzoate => 2 H+ + Cis,cis-Butadiene-1,2,4-tricarboxylate  (cytosol)
   Genes: WP_049747337.1 and WP_049749065.1

8. MUCCY kt, EC 5.5.1.2
   H+ + Cis,cis-Butadiene-1,2,4-tricarboxylate => 4-Carboxymuconolactone  (cytosol)
   Genes: WP_049747336.1

9. 4CMLCL kt, EC 4.1.1.44
   H+ + 4-Carboxymuconolactone => CO2 + 5-Oxo-4,5-dihydrofuran-2-acetate  (cytosol)
   Genes: WP_083453037.1

Subsystem: Aromatic Compounds Degradation, B Ketoadipate pathway